A KEGG organism pathway
Organism: Dermacentor silvarum (Eukaryotes > Animals > other Arthropods > Chelicerates)
The steps and any description are KEGG's general ones. This genome's genes are matched to them by orthology.

Genes:
pyd (119455307): tight junction protein ZO-1 [K05701]
shot (119466304): uncharacterized protein LOC119466304 isoform X14 [K10382]
LanA (119466105): LOW QUALITY PROTEIN: laminin subunit alpha-like [K06240]
119436962: LOW QUALITY PROTEIN: collagen alpha-5(IV) chain-like [K06237]
119445935: kazrin-like isoform X2 [K28344]
119436143: annulin [K05619; EC 2.3.2.13]
119436144: annulin [K05619; EC 2.3.2.13]
119465745: uncharacterized protein LOC119465745 [K05619; EC 2.3.2.13]
119436195: elongation of very long chain fatty acids protein AAEL008004 [K10249; EC 2.3.1.199]
119448111: elongation of very long chain fatty acids protein AAEL008004 [K10249; EC 2.3.1.199]
119448112: elongation of very long chain fatty acids protein AAEL008004 [K10249; EC 2.3.1.199]
119448114: elongation of very long chain fatty acids protein AAEL008004 [K10249; EC 2.3.1.199]
119448117: elongation of very long chain fatty acids protein 4 [K10249; EC 2.3.1.199]
119448139: elongation of very long chain fatty acids protein-like [K10249; EC 2.3.1.199]
119448141: elongation of very long chain fatty acids protein AAEL008004-like [K10249; EC 2.3.1.199]
119448142: elongation of very long chain fatty acids protein AAEL008004 [K10249; EC 2.3.1.199]
119448632: elongation of very long chain fatty acids protein AAEL008004 [K10249; EC 2.3.1.199]
119449099: elongation of very long chain fatty acids protein AAEL008004 [K10249; EC 2.3.1.199]
119449153: elongation of very long chain fatty acids protein AAEL008004 [K10249; EC 2.3.1.199]
119450054: elongation of very long chain fatty acids protein AAEL008004 [K10249; EC 2.3.1.199]
119450057: elongation of very long chain fatty acids protein AAEL008004 [K10249; EC 2.3.1.199]
119450108: elongation of very long chain fatty acids protein AAEL008004 [K10249; EC 2.3.1.199]
119450109: elongation of very long chain fatty acids protein AAEL008004 [K10249; EC 2.3.1.199]
119450110: elongation of very long chain fatty acids protein 4 [K10249; EC 2.3.1.199]
119450112: elongation of very long chain fatty acids protein AAEL008004 [K10249; EC 2.3.1.199]
119450114: elongation of very long chain fatty acids protein AAEL008004 [K10249; EC 2.3.1.199]
119450115: elongation of very long chain fatty acids protein 7 [K10249; EC 2.3.1.199]
119450176: elongation of very long chain fatty acids protein AAEL008004 [K10249; EC 2.3.1.199]
119450178: elongation of very long chain fatty acids protein AAEL008004 [K10249; EC 2.3.1.199]
119450180: elongation of very long chain fatty acids protein AAEL008004 [K10249; EC 2.3.1.199]
119450239: elongation of very long chain fatty acids protein 4 [K10249; EC 2.3.1.199]
119450404: elongation of very long chain fatty acids protein 4 [K10249; EC 2.3.1.199]
119450405: elongation of very long chain fatty acids protein AAEL008004 [K10249; EC 2.3.1.199]
119451003: elongation of very long chain fatty acids protein AAEL008004 [K10249; EC 2.3.1.199]
119460838: elongation of very long chain fatty acids protein AAEL008004-like [K10249; EC 2.3.1.199]
119461352: elongation of very long chain fatty acids protein AAEL008004 [K10249; EC 2.3.1.199]
119461353: elongation of very long chain fatty acids protein-like [K10249; EC 2.3.1.199]
119461372: elongation of very long chain fatty acids protein 4 [K10249; EC 2.3.1.199]
119461620: elongation of very long chain fatty acids protein AAEL008004 [K10249; EC 2.3.1.199]
119462058: elongation of very long chain fatty acids protein AAEL008004 [K10249; EC 2.3.1.199]
119462059: elongation of very long chain fatty acids protein AAEL008004 [K10249; EC 2.3.1.199]
119462181: elongation of very long chain fatty acids protein 4 [K10249; EC 2.3.1.199]
119462683: elongation of very long chain fatty acids protein AAEL008004 [K10249; EC 2.3.1.199]
119462686: elongation of very long chain fatty acids protein AAEL008004 [K10249; EC 2.3.1.199]
119462687: elongation of very long chain fatty acids protein AAEL008004 [K10249; EC 2.3.1.199]
119463601: elongation of very long chain fatty acids protein AAEL008004 [K10249; EC 2.3.1.199]
119463608: elongation of very long chain fatty acids protein AAEL008004 [K10249; EC 2.3.1.199]
Fatp1 (119437641): long-chain fatty acid transport protein 4 [K08745; EC 6.2.1.-]
119457804: long-chain fatty acid transport protein 1 [K08745; EC 6.2.1.-]
Spt-I (119433562): serine palmitoyltransferase 1-like [K00654; EC 2.3.1.50]
lace (119457599): serine palmitoyltransferase 2 [K00654; EC 2.3.1.50]
Kdsr (119461683): 3-ketodihydrosphingosine reductase [K04708; EC 1.1.1.102]
119436030: 1-acylglycerol-3-phosphate O-acyltransferase ABHD5 isoform X1 [K13699; EC 2.3.1.51]
GlcT (119433404): ceramide glucosyltransferase-like [K00720; EC 2.4.1.80]
119440625: lysosomal acid glucosylceramidase-like [K01201; EC 3.2.1.45]
119440627: lysosomal acid glucosylceramidase-like isoform X1 [K01201; EC 3.2.1.45]
119441190: lysosomal acid glucosylceramidase-like [K01201; EC 3.2.1.45]
119442346: LOW QUALITY PROTEIN: lysosomal acid glucosylceramidase-like [K01201; EC 3.2.1.45]
119442347: lysosomal acid glucosylceramidase-like [K01201; EC 3.2.1.45]
119442352: lysosomal acid glucosylceramidase-like isoform X1 [K01201; EC 3.2.1.45]
119442355: lysosomal acid glucosylceramidase-like [K01201; EC 3.2.1.45]
119442356: lysosomal acid glucosylceramidase [K01201; EC 3.2.1.45]
119455766: LOW QUALITY PROTEIN: lysosomal acid glucosylceramidase-like [K01201; EC 3.2.1.45]
mts (119437038): serine/threonine-protein phosphatase 2A catalytic subunit beta isoform [K04382; EC 3.1.3.16]
Pp2A-29B (119456336): serine/threonine-protein phosphatase 2A 65 kDa regulatory subunit A alpha isoform isoform X1 [K03456]
tws (119461063): serine/threonine-protein phosphatase 2A 55 kDa regulatory subunit B alpha isoform-like isoform X1 [K04354]
119441737: uncharacterized protein LOC119441737 isoform X1 [K11583]
119442664: serine/threonine-protein phosphatase 2A regulatory subunit B'' subunit gamma [K11583]
119464215: serine/threonine-protein phosphatase 2A 56 kDa regulatory subunit epsilon isoform isoform X1 [K11584]
119464348: serine/threonine-protein phosphatase 2A 56 kDa regulatory subunit gamma isoform isoform X1 [K11584]
Fur2 (119442214): furin-like isoform X1 [K01349; EC 3.4.21.75]
119442370: LOW QUALITY PROTEIN: furin-like protease 1, isoforms 1/1-X/2 [K01349; EC 3.4.21.75]
119446498: bleomycin hydrolase-like [K01372; EC 3.4.22.40]
119436470: histidine ammonia-lyase [K01745; EC 4.3.1.3]

Name of this pathway: Cornified envelope formation - Dermacentor silvarum
KEGG pathway dsv04382
Class: Organismal Systems > Development and regeneration
